Iron-sulfur cluster biosynthesis in Paraclostridium bifermentans

Class: Cofactor biosynthesis. Proteins placed by automatic annotation (unreviewed entries).

Member: cysteine desulfurase (EC 2.8.1.7). Genes: nifS (D4A35_06105, A0A5P3XCX3)
  (sulfur carrier)-H + L-cysteine = (sulfur carrier)-SH + L-alanine [RHEA:43892]
